EMBL GEMs Faecalibaculum rodentium Alo17: Valine, leucine, and isoleucine metabolism
Organism: Faecalibaculum rodentium Alo17
15 reactions and 11 genes.
The model file names no subsystems; reactions are grouped by the subsystem or pathway that their identifiers have in BiGG, VMH, KEGG or MetaCyc, so a group may be only a fragment of its pathway.

1. Acetolactate synthase, EC 2.2.1.6
   H+ + 2 Pyruvate -> (S)-2-Acetolactate + CO2  (cytosol)
   Genes: ilvB or (ilvB and WP_067560244.1)

2. Ketol-acid reductoisomerase (2,3-dihydroxy-3-methylbutanoate), EC 1.1.1.86
   (R)-2,3-Dihydroxy-3-methylbutanoate + NADP+ <-> (S)-2-Acetolactate + H+ + NADPH  (cytosol)
   Genes: ilvC

3. Dihydroxy-acid dehydratase (2,3-dihydroxy-3-methylbutanoate), EC 4.2.1.9
   (R)-2,3-Dihydroxy-3-methylbutanoate -> 3-Methyl-2-oxobutanoate + H2O  (cytosol)
   Genes: ilvD

4. 2-isopropylmalate synthase, EC 2.3.3.13
   3-Methyl-2-oxobutanoate + Acetyl-CoA + H2O -> 3-Carboxy-3-hydroxy-4-methylpentanoate + CoA + H+  (cytosol)
   Genes: aalo17_RS10140

5. 2-isopropylmalate hydratase, EC 4.2.1.33
   2-Isopropylmaleate + H2O <-> 3-Carboxy-3-hydroxy-4-methylpentanoate  (cytosol)
   Genes: leuD and leuC

6. Valine transaminase, EC 2.6.1.6
   2-Oxoglutarate + L-Valine <-> 3-Methyl-2-oxobutanoate + L-Glutamate  (cytosol)
   Genes: aalo17_RS02550

7. Isoleucine transaminase, EC 2.6.1.42
   2-Oxoglutarate + L-Isoleucine <-> (S)-3-Methyl-2-oxopentanoate + L-Glutamate  (cytosol)
   Genes: aalo17_RS02550

8. Leucine transaminase, EC 2.6.1.67
   2-Oxoglutarate + L-Leucine <-> 4-Methyl-2-oxopentanoate + L-Glutamate  (cytosol)
   Genes: aalo17_RS02550

9. 3-isopropylmalate dehydrogenase, EC 1.1.1.85
   3-Carboxy-2-hydroxy-4-methylpentanoate + NAD+ -> 3-Carboxy-4-methyl-2-oxopentanoate + H+ + NADH  (cytosol)
   Genes: leuB

10. 2-Oxo-4-methyl-3-carboxypentanoate decarboxylation, EC 1.1.1.85
   3-Carboxy-4-methyl-2-oxopentanoate + H+ -> 4-Methyl-2-oxopentanoate + CO2  (cytosol)
   Genes: none (spontaneous)

11. 3-isopropylmalate dehydratase, EC 4.2.1.33
   3-Carboxy-2-hydroxy-4-methylpentanoate <-> 2-Isopropylmaleate + H2O  (cytosol)
   Genes: leuD and leuC

12. L-threonine deaminase, EC 4.3.1.19
   L-Threonine -> 2-Oxobutanoate + Ammonium  (cytosol)
   Genes: ilvA or aalo17_RS02285

13. 2-aceto-2-hydroxybutanoate synthase, EC 2.2.1.6
   2-Oxobutanoate + H+ + Pyruvate -> (S)-2-Aceto-2-hydroxybutanoate + CO2  (cytosol)
   Genes: ilvB and WP_067560244.1

14. Ketol-acid reductoisomerase (2-Acetolactate), EC 1.1.1.86
   (S)-2-Aceto-2-hydroxybutanoate + H+ + NADPH <-> (R)-2,3-Dihydroxy-3-methylpentanoate + NADP+  (cytosol)
   Genes: ilvC

15. Dihydroxy-acid dehydratase (2,3-dihydroxy-3-methylpentanoate), EC 4.2.1.9
   (R)-2,3-Dihydroxy-3-methylpentanoate -> (S)-3-Methyl-2-oxopentanoate + H2O  (cytosol)
   Genes: ilvD

Genes: ilvB, WP_067560244.1, ilvD, aalo17_RS02550, leuB, leuD, leuC, aalo17_RS10140, ilvC, ilvA, aalo17_RS02285